One subsystem of EMBL GEMs Fontimonas thermophila DSM 23609, a genome-scale metabolic model of Fontimonas thermophila DSM 23609: 3 reactions and 2 genes.
The model file names no subsystems; reactions are grouped by the subsystem or pathway that their identifiers have in BiGG, VMH, KEGG or MetaCyc, so a group may be only a fragment of its pathway.

1. Adenylate kinase (d form)
   DAMP + DATP <=> 2 DADP  (cytosol)
   Genes: WP_091535663.1

2. Adenylate kinase
   CMP + CTP <=> 2 CDP  (cytosol)

3. Sulfate adenylyltransferase, EC 2.7.7.4
   ATP + H+ + Sulfate => Adenosine 5'-phosphosulfate + Diphosphate  (cytosol)
   Genes: WP_091530043.1

Subsystem: Nucleotides